Nucleotide Metabolism in Rhizobium oryziradicis N19
Subsystem of EMBL GEMs Rhizobium oryziradicis N19, a genome-scale metabolic model of Rhizobium oryziradicis N19. It holds 3 reactions and 3 genes.
The model file names no subsystems; reactions are grouped by the subsystem or pathway that their identifiers have in BiGG, VMH, KEGG or MetaCyc, so a group may be only a fragment of its pathway.

1. Adenylate kinase (Inorganic triphosphate), EC 2.7.4.3
   AMP + Inorganic triphosphate ⇌ ADP + Diphosphate  (cytosol)
   Genes: WP_075640649.1

2. CTP synthase  NH3, EC 6.3.4.2
   ATP + Ammonium + UTP → ADP + CTP + 2 H+ + Phosphate  (cytosol)
   Genes: WP_075641021.1

3. 5-Methylcytosine aminohydrolase, EC 3.5.4.1
   H+ + H2O + 5-Methylcytosine ⇌ Ammonium + Thymine  (cytosol)
   Genes: WP_075638920.1